Vitamin B12 metabolism in Paeniclostridium sordellii W10
Subsystem of AGORA2 Paeniclostridium sordellii W10, a genome-scale metabolic model of Paeniclostridium sordellii W10, version 2.01. It holds 23 reactions and 12 genes.
Reactions are grouped by the subsystem they have in other AGORA2 strains.

reaction | equation | compartment | EC | gene rule | PMID
ADCYRS: adenosylcobyric acid synthase (glutamine-hydrolysing) | Adenosyl cobyrinate diamide + 4 ATP + 4 L-glutamine + 4 Water → adenosyl-cobyric acid + 4 ADP + 4 L-glutamate + 4 proton + 4 hydrogenphosphate | cytoplasm | 6.3.5.10 | Paeniclostridium_sordellii_W10__.RAST.CDS.3450 | -
ADCPS1: adenosylcobinamide-phosphate synthase | adenosyl-cobyric acid + 1-Aminopropan-2-ol + ATP → Adenosyl cobinamide + ADP + proton + hydrogenphosphate | cytoplasm | 6.3.1.10 | Paeniclostridium_sordellii_W10__.RAST.CDS.3452 | -
ADOCBIK: Adenosyl cobinamide kinase | Adenosyl cobinamide + ATP → Adenosyl cobinamide phosphate + ADP + proton | cytoplasm | 2.7.1.156 | Paeniclostridium_sordellii_W10__.RAST.CDS.3447 | -
ACBIPGT: Adenosyl cobinamide phosphate guanyltransferase | Adenosyl cobinamide phosphate + GTP + proton → Adenosine-GDP-cobinamide + Diphosphate | cytoplasm | 2.7.1.156 | Paeniclostridium_sordellii_W10__.RAST.CDS.3447 | -
ADOCBLS: Adenosylcobalamin 5-phosphate synthase | Adenosine-GDP-cobinamide + N1-(alpha-D-ribosyl)-5,6-dimethylbenzimidazole → Adenosylcobalamin + GMP + proton | cytoplasm | 3.1.3.73 | Paeniclostridium_sordellii_W10__.RAST.CDS.3448 | -
ADOCBIK2: Adenosyl cobinamide kinase (GTP) | Adenosyl cobinamide + GTP → Adenosyl cobinamide phosphate + GDP + proton | cytoplasm | 2.7.1.156 | Paeniclostridium_sordellii_W10__.RAST.CDS.3447 | -
CBIAT: Cobinamide adenyltransferase | ATP + Cobinamide + proton ⇌ Adenosyl cobinamide + triphosphate(5-) | cytoplasm | 2.5.1.17 | - | -
ADCPS2: adenosylcobinamide-phosphate synthase | adenosyl-cobyric acid + D-1-Aminopropan-2-ol O-phosphate + ATP → Adenosyl cobinamide phosphate + ADP + proton + hydrogenphosphate | cytoplasm | 6.3.1.10 | Paeniclostridium_sordellii_W10__.RAST.CDS.3452 | -
CPC8MM: precorrin-8X methylmutase | cobalt-precorrin 8 ⇌ Cobyrinate | cytoplasm | 5.4.1.2 | Paeniclostridium_sordellii_W10__.RAST.CDS.3455 | -
CPPPGO2: Oxygen Independent coproporphyrinogen-III oxidase | 2 S-Adenosyl-L-methionine + Coproporphyrinogen III → 2 Carbon dioxide + 2 5-Deoxyadenosine + 2 L-methionine + Protoporphyrinogen IX | cytoplasm | 1.3.99.22 | - | -
PC17M: precorrin-3B C17-methyltransferase | S-Adenosyl-L-methionine + Precorrin 3B → S-Adenosyl-L-homocysteine + 3 proton + Precorrin 4 | cytoplasm | 2.1.1.131 | Paeniclostridium_sordellii_W10__.RAST.CDS.3461 | -
P1CM: S adenosyl L methionine precorrin 1 C methyltransferase | S-Adenosyl-L-methionine + Precorrin 1 ⇌ S-Adenosyl-L-homocysteine + dihydrosirohydrochlorin | cytoplasm | - | Paeniclostridium_sordellii_W10__.RAST.CDS.3467 | -
UPP3MT3: S adenosyl L methionine uroporphyrinogen III C methyltransferase | S-Adenosyl-L-methionine + Uroporphyrinogen III ⇌ S-Adenosyl-L-homocysteine + proton + Precorrin 1 | cytoplasm | - | Paeniclostridium_sordellii_W10__.RAST.CDS.3467 | -
PC20M: precorrin-2 C20-methyltransferase | S-Adenosyl-L-methionine + dihydrosirohydrochlorin → S-Adenosyl-L-homocysteine + proton + Precorrin 3 A | cytoplasm | 2.1.1.130 | Paeniclostridium_sordellii_W10__.RAST.CDS.3464 | -
PC11M: precorrin-4 C11-methyltransferase | S-Adenosyl-L-methionine + Precorrin 4 → S-Adenosyl-L-homocysteine + proton + Precorrin 5 | cytoplasm | 2.1.1.133 | Paeniclostridium_sordellii_W10__.RAST.CDS.3459 | -
PC8XM: precorrin-8X methylmutase | proton + Precorrin 8 → Hydrogenobyrinate | cytoplasm | 5.4.1.2 | Paeniclostridium_sordellii_W10__.RAST.CDS.3455 | -
RZ5PP: alpha-ribazole 5-phosphate phosphatase | N1-(5-Phospho-alpha-D-ribosyl)-5,6-dimethylbenzimidazole + Water → hydrogenphosphate + N1-(alpha-D-ribosyl)-5,6-dimethylbenzimidazole | cytoplasm | 3.1.3.- | Paeniclostridium_sordellii_W10__.RAST.CDS.3449 | -
SHCHCC2: sirohydrochlorin cobaltochelatase, irreversible | Co2+ + sirohydrochlorin → cobalt-precorrin 2 + proton | cytoplasm | 4.99.1.3 | Paeniclostridium_sordellii_W10__.RAST.CDS.3463 | -
CPC2MT: precorrin-2 C20-methyltransferase | S-Adenosyl-L-methionine + cobalt-precorrin 2 → S-Adenosyl-L-homocysteine + cobalt-precorrin 3 + proton | cytoplasm | 2.1.1.130 | Paeniclostridium_sordellii_W10__.RAST.CDS.3464 | -
CPC3MT: precorrin-3B C17-methyltransferase | S-Adenosyl-L-methionine + cobalt-precorrin 3 → S-Adenosyl-L-homocysteine + cobalt-precorrin 4 | cytoplasm | 2.1.1.131 | Paeniclostridium_sordellii_W10__.RAST.CDS.3461 | -
CPC4MT: precorrin-4 C11-methyltransferase | S-Adenosyl-L-methionine + cobalt-precorrin 4 → S-Adenosyl-L-homocysteine + cobalt-precorrin 5 + proton | cytoplasm | 2.1.1.133 | Paeniclostridium_sordellii_W10__.RAST.CDS.3459 | -
SHCHF: sirohydrochlorin ferrochelatase | Fe2+ + sirohydrochlorin → 3 proton + Siroheme | cytoplasm | 2.1.1.107, 1.3.1.76, 4.99.1.4 | Paeniclostridium_sordellii_W10__.RAST.CDS.3463 | -
THRPD: threonine-phosphate decarboxylase | proton + L-Threonine O-3-phosphate → D-1-Aminopropan-2-ol O-phosphate + Carbon dioxide | cytoplasm | 4.1.1.81 | Paeniclostridium_sordellii_W10__.RAST.CDS.3453 | -

Genes: Paeniclostridium_sordellii_W10__.RAST.CDS.3447, Paeniclostridium_sordellii_W10__.RAST.CDS.3452, Paeniclostridium_sordellii_W10__.RAST.CDS.3450, Paeniclostridium_sordellii_W10__.RAST.CDS.3448, Paeniclostridium_sordellii_W10__.RAST.CDS.3464, Paeniclostridium_sordellii_W10__.RAST.CDS.3461, Paeniclostridium_sordellii_W10__.RAST.CDS.3459, Paeniclostridium_sordellii_W10__.RAST.CDS.3455, Paeniclostridium_sordellii_W10__.RAST.CDS.3467, Paeniclostridium_sordellii_W10__.RAST.CDS.3449, Paeniclostridium_sordellii_W10__.RAST.CDS.3463, Paeniclostridium_sordellii_W10__.RAST.CDS.3453